RNA polymerase in Paremcibacter congregatus ZYLT

Genome GCF_006385135.1 (Alphaproteobacteria); 7 of 16 orthologous groups present.

- RpoA, DNA-directed RNA polymerase, alpha subunit/40 kD subunit (COG0202): FIV45_RS14395 (WP_235868187.1, 359 aa)
- RpoB, DNA-directed RNA polymerase, beta subunit/140 kD subunit (COG0085): FIV45_RS14550 (WP_099471948.1, 1366 aa)
- RpoC, DNA-directed RNA polymerase, beta' subunit/160 kD subunit (COG0086): FIV45_RS14545 (WP_204602101.1, 1394 aa)
- RpoD, DNA-directed RNA polymerase, sigma subunit (sigma70/sigma32) (COG0568): FIV45_RS02110 (WP_099472432.1, 674 aa), FIV45_RS11410 (WP_099472315.1, 298 aa)
- RpoE, DNA-directed RNA polymerase specialized sigma subunit, sigma24 family (COG1595): FIV45_RS02450 (WP_139932293.1, 172 aa), FIV45_RS02525 (WP_099472832.1, 203 aa), FIV45_RS02670 (WP_099470715.1, 185 aa), FIV45_RS03230 (WP_099470933.1, 213 aa), FIV45_RS04175 (WP_099471150.1, 192 aa), FIV45_RS06750 (WP_165776931.1, 245 aa), FIV45_RS09975 (WP_204602363.1, 314 aa), FIV45_RS10290 (WP_099472335.1, 199 aa), FIV45_RS10395 (WP_099472300.1, 192 aa), FIV45_RS11530 (WP_099472096.1, 195 aa), FIV45_RS11615 (WP_099472080.1, 196 aa), FIV45_RS11790 (WP_099472049.1, 168 aa), FIV45_RS12280 (WP_099471080.1, 198 aa), FIV45_RS14230 (WP_099475078.1, 216 aa), FIV45_RS14815 (WP_099470831.1, 180 aa), FIV45_RS15070 (WP_099470784.1, 192 aa), FIV45_RS15105 (WP_165776848.1, 194 aa), FIV45_RS15850 (WP_099473348.1, 197 aa), FIV45_RS15955 (WP_099473384.1, 171 aa), FIV45_RS17235 (WP_099472957.1, 192 aa), FIV45_RS17380 (WP_099473013.1, 198 aa), FIV45_RS17445 (WP_099473042.1, 187 aa), FIV45_RS17530 (WP_099473084.1, 177 aa), FIV45_RS17550 (WP_099473093.1, 187 aa)
- RpoN, DNA-directed RNA polymerase specialized sigma subunit, sigma54 homolog (COG1508): FIV45_RS13780 (WP_099475162.1, 509 aa)
- RpoZ, DNA-directed RNA polymerase, subunit K/omega (COG1758): FIV45_RS09600 (WP_099474906.1, 133 aa)
Not found in this genome: RpoE (COG3343), RpoEps (COG5503), RpoF (COG1460), FliA (COG1191), RPB5 (COG2012), RPB7 (COG1095), RPB9 (COG1594), RPB11 (COG1761), RPC10 (COG1996)
